Path2Models BMID000000140792: Tropane, piperidine and pyridine alkaloid biosynthesis
Organism: Drosophila sechellia
2 reactions and 2 genes.
The model assigns no subsystems; reactions are grouped by the KEGG pathway of their KEGG reaction, so a group may be only a fragment of its pathway. Arrows are two-way because the pipeline did not curate directions.

- 2-oxoglutarate + L-phenylalanine ⇌ keto-phenylpyruvate + L-glutamate in the intracellular. L-Phenylalanine:2-oxoglutarate aminotransferase (EC 2.6.1.1, 2.6.1.24, 2.6.1.42, 2.6.1.5, 2.6.1.57, 2.6.1.58, 2.6.1.60, 2.6.1.7, 2.6.1.9), encoded by Tat or Dsec_GM21664. KEGG R00694.
- pyruvate + L-phenylalanine ⇌ keto-phenylpyruvate + L-alanine zwitterion in the intracellular. L-phenylalanine:pyruvate aminotransferase (EC 2.6.1.58), encoded by Tat or Dsec_GM21664. KEGG R00692.

Genes: Tat, Dsec_GM21664